Pathway: DNA replication - Leptolyngbya boryana
KEGG pathway lbo03030
Organism: Leptolyngbya boryana (Prokaryotes > Bacteria > Cyanobacteriota > Leptolyngbya)
Projected from a reference pathway through KEGG orthologs, so not all of it need apply to this organism.
Class: Genetic Information Processing > Replication and repair

Genes
- LBWT_47220: exonuclease family [K02342; EC 2.7.7.7]
- LBWT_38130: DNA-directed DNA polymerase III PolC [K02337; EC 2.7.7.7]
- LBWT_42990: DNA polymerase III subunits gamma and tau [K02343; EC 2.7.7.7]
- LBWT_X0640: DNA polymerase III subunits gamma and tau [K02343; EC 2.7.7.7]
- LBWT_53580: hypothetical protein [K02341; EC 2.7.7.7]
- LBWT_X0650: DNA polymerase III delta prime subunit [K02341; EC 2.7.7.7]
- LBWT_47740: DNA polymerase III subunit delta [K02340; EC 2.7.7.7]
- LBWT_X0780: DNA polymerase III delta subunit [K02340; EC 2.7.7.7]
- LBWT_19260: DNA polymerase III, beta subunit [K02338; EC 2.7.7.7]
- LBWT_X0700: DNA polymerase III beta subunit [K02338; EC 2.7.7.7]
- LBWT_3450: replicative DNA helicase [K02314; EC 5.6.2.3]
- LBWT_44690: DNA primase [K02316; EC 2.7.7.101]
- LBWT_2170: hypothetical protein [K03111]
- LBWT_40080: single stranded DNA-binding protein [K03111]
- LBWT_21470: ribonuclease H [K03469; EC 3.1.26.4]
- LBWT_32910: ribonuclease HII [K03470; EC 3.1.26.4]
- LBWT_50300: DNA polymerase I [K02335; EC 2.7.7.7]
- LBWT_25940: DNA ligase, NAD-dependent [K01972; EC 6.5.1.2]
